Pyrimidine degradation in Aquirhabdus parva HYN0046

Genome GCF_003351745.1 (Gammaproteobacteria); 7 of 7 orthologous groups present.

- SsuD, Pyrimidine monooxygenase RutA (COG2141; EC 1.14.99.46): HYN46_RS03640 (WP_114898141.1, 414 aa), HYN46_RS04830 (WP_114898333.1, 370 aa), HYN46_RS06915 (WP_210009442.1, 444 aa), HYN46_RS08220 (WP_114898931.1, 333 aa), HYN46_RS11090 (WP_114899447.1, 472 aa), HYN46_RS12850 (WP_114899747.1, 462 aa)
  (1) uracil + FMNH2 + NADH + O2 = (Z)-3-ureidoacrylate + FMN + NAD(+) + H2O + H(+). (2) thymine + FMNH2 + NADH + O2 = (Z)-2-methylureidoacrylate + FMN + NAD(+) + H2O + H(+)
- PncA, Ureidoacrylate amidohydrolase (COG1335; EC 3.5.1.110): HYN46_RS02920 (WP_114898027.1, 270 aa), HYN46_RS04305 (WP_228254883.1, 186 aa), HYN46_RS13415 (WP_114899852.1, 184 aa), HYN46_RS13745 (WP_114899910.1, 227 aa), HYN46_RS13755 (WP_114899912.1, 225 aa), HYN46_RS14525 (WP_114900054.1, 189 aa)
  (1) (Z)-3-ureidoacrylate + H2O + H(+) = (Z)-3-aminoacrylate + NH4(+) + CO2. (2) (Z)-2-methylureidoacrylate + H2O + H(+) = (Z)-2-methylaminoacrylate + NH4(+) + CO2
- RidA, Enamine deaminase RidA (COG0251; EC 3.5.99.10): HYN46_RS03225 (WP_114900563.1, 127 aa), HYN46_RS03540 (WP_114898127.1, 167 aa), HYN46_RS05410 (WP_228254900.1, 181 aa), HYN46_RS06950 (WP_114898695.1, 174 aa), HYN46_RS09925 (WP_114899238.1, 144 aa), HYN46_RS11835 (WP_114899577.1, 116 aa), HYN46_RS14285 (WP_114900013.1, 158 aa)
  (1) 2-iminobutanoate + H2O = 2-oxobutanoate + NH4(+). (2) 2-iminopropanoate + H2O = pyruvate + NH4(+)
- NfnB, Malonic semialdehyde reductase (COG0778; EC 1.1.1.298): HYN46_RS06765 (WP_114898664.1, 189 aa), HYN46_RS12905 (WP_114899757.1, 209 aa), HYN46_RS13070 (WP_114899785.1, 260 aa)
  3-hydroxypropanoate + NADP(+) = 3-oxopropanoate + NADPH + H(+)
- YdfG, 3-hydroxy acid dehydrogenase (COG4221; 1.1.1.298;EC 1.1.1.381): HYN46_RS02200 (WP_114897905.1, 256 aa), HYN46_RS15480 (WP_114900223.1, 281 aa), HYN46_RS15695 (WP_114900263.1, 282 aa), HYN46_RS15995 (WP_114900317.1, 254 aa), HYN46_RS16000 (WP_228254836.1, 262 aa)
  3-hydroxypropanoate + NADP(+) = 3-oxopropanoate + NADPH + H(+); L-allo-threonine + NADP(+) = aminoacetone + CO2 + NADPH
- RutF, NADH-flavin reductase (COG1853; EC 1.5.1.42): HYN46_RS14660 (WP_114900081.1, 163 aa)
  FMNH2 + NAD(+) = FMN + NADH + 2 H(+)
- UraA, Xanthine/uracil permease (COG2233): HYN46_RS04870 (WP_114898340.1, 445 aa)
